Pathway: DNA replication - Sulfuriferula plumbiphila
KEGG pathway splb03030
Organism: Sulfuriferula plumbiphila (Prokaryotes > Bacteria > Betaproteobacteria > Sulfuriferula)
The steps and any description are KEGG's general ones. This genome's genes are matched to them by orthology.
Class: Genetic Information Processing > Replication and repair

A complex network of interacting proteins and enzymes is required for DNA replication. Generally, DNA replication follows a multistep enzymatic pathway. At the DNA replication fork, a DNA helicase (DnaB or MCM complex) precedes the DNA synthetic machinery and unwinds the duplex parental DNA in cooperation with the SSB or RPA. On the leading strand, replication occurs continuously in a 5 to 3 direction, whereas on the lagging strand, DNA replication occurs discontinuously by synthesis and joining of short Okazaki fragments. In prokaryotes, the leading strand replication apparatus consists of a DNA polymerase (pol III core), a sliding clamp (beta), and a clamp loader (gamma delta complex). The DNA primase (DnaG) is needed to form RNA primers. Normally, during replication of the lagging-strand DNA template, an RNA primer is removed either by an RNase H or by the 5 to 3 exonuclease activity of DNA pol I, and the DNA ligase joins the Okazaki fragments. In eukaryotes, three DNA polymerases (alpha, delta, and epsilon) have been identified. DNA primase forms a permanent complex with DNA polymerase alpha. PCNA and RFC function as a clamp and a clamp loader. FEN 1 and RNase H1 remove the RNA from the Okazaki fragments and DNA ligase I joins the DNA.

Genes:
* dnaQ (SFPGR_19750): DNA polymerase III subunit epsilon [K02342; EC 2.7.7.7]
* dnaE (SFPGR_11930): DNA-directed DNA polymerase [K02337; EC 2.7.7.7]
* SFPGR_26930: hypothetical protein [K02343; EC 2.7.7.7]
* holB (SFPGR_22640): DNA polymerase III subunit delta' [K02341; EC 2.7.7.7]
* holA (SFPGR_30300): DNA polymerase III subunit delta [K02340; EC 2.7.7.7]
* SFPGR_29260: DNA polymerase III subunit chi [K02339; EC 2.7.7.7]
* dnaN (SFPGR_00020): DNA polymerase III subunit beta [K02338; EC 2.7.7.7]
* dnaB (SFPGR_27810): replicative DNA helicase [K02314; EC 5.6.2.3]
* dnaG (SFPGR_06520): DNA primase [K02316; EC 2.7.7.101]
* ssb (SFPGR_07460): single-stranded DNA-binding protein [K03111]
* rnhA (SFPGR_19760): ribonuclease H [K03469; EC 3.1.26.4]
* rnhB (SFPGR_24590): ribonuclease HII [K03470; EC 3.1.26.4]
* polA (SFPGR_31020): DNA polymerase I [K02335; EC 2.7.7.7]
* ligA (SFPGR_24460): DNA ligase [K01972; EC 6.5.1.2]
